Organism: Pectinatus brassicae. Proteins placed by automatic annotation (unreviewed entries).

Sub-pathway: D-ribulose 5-phosphate from D-glucose 6-phosphate (oxidative stage)
Step 1 of 3: glucose-6-phosphate dehydrogenase (NADP(+)) (EC 1.1.1.49); glucose-6-phosphate dehydrogenase [NAD(P)(+)] (EC 1.1.1.363). Genes: zwf (HNR32_002162, A0A840UIR0)
  D-glucose 6-phosphate + NADP(+) = 6-phospho-D-glucono-1,5-lactone + NADPH + H(+) [RHEA:15841]
Step 3 of 3: phosphogluconate dehydrogenase (NADP(+)-dependent, decarboxylating) (EC 1.1.1.44). Genes: HNR32_000504 (A0A840UQV7)
  6-phospho-D-gluconate + NADP(+) = D-ribulose 5-phosphate + CO2 + NADPH [RHEA:10116]

Pathway: pentose phosphate pathway (carbohydrate degradation) in Pectinatus brassicae.
